Organism: Motilibacter rhizosphaerae. Proteins placed by automatic annotation (unreviewed entries).

Sub-pathway: sulfite from sulfate
Step 2 of 3: adenylyl-sulfate kinase (EC 2.7.1.25). Genes: EV189_1882 (A0A4V2F4Q1)
  adenosine 5'-phosphosulfate + ATP = 3'-phosphoadenylyl sulfate + ADP + H(+) [RHEA:24152]

Pathway: hydrogen sulfide biosynthesis (sulfur metabolism) in Motilibacter rhizosphaerae.
